A KEGG organism pathway
Organism: Nonomuraea phyllanthi (Prokaryotes > Bacteria > Actinomycetota > Nonomuraea)
Projected from a reference pathway through KEGG orthologs, so not all of it need apply to this organism.

## Reaction sequence 1 (genes listed for only part of it)
1) Toluene => Benzyl alcohol. Reaction R02550. No gene is listed for this step.
2) Benzyl alcohol => Benzaldehyde. Benzyl alcohol + NAD+ <=> Benzaldehyde + NADH + H+ (R01763, EC 1.1.1.90). Catalysed by aryl-alcohol dehydrogenase: GBF35_17280.
3) Benzaldehyde => Benzoate. Benzaldehyde + NAD+ + H2O <=> Benzoate + NADH + H+ (R01419, EC 1.2.1.28). Catalysed by benzaldehyde dehydrogenase (NAD): GBF35_05560.

## Further reactions
3-Hydroxybenzaldehyde => 3-Hydroxybenzoate. 3-Hydroxybenzaldehyde + NAD+ + H2O <=> 3-Hydroxybenzoate + NADH + H+ (R07667, EC 1.2.1.28). Catalysed by benzaldehyde dehydrogenase (NAD): GBF35_05560.
4-Cresol => 4-Hydroxybenzaldehyde. 4-Cresol + 4 Oxidized azurin + H2O <=> 4-Hydroxybenzaldehyde + 4 Reduced azurin + 4 H+ (R02675, EC 1.17.9.1). Catalysed by 4-cresol dehydrogenase (hydroxylating) flavoprotein subunit: GBF35_21040.
4-Hydroxybenzaldehyde => 4-Hydroxybenzoate. 4-Hydroxybenzaldehyde + NAD+ + H2O <=> 4-Hydroxybenzoate + NADH + H+ (R01293, EC 1.2.1.28). Catalysed by benzaldehyde dehydrogenase (NAD): GBF35_05560.
3-Chloro-2-methyldienelactone => 3-Chloro-2-methylmaleylacetate. 3-Chloro-2-methyldienelactone + H2O <=> 3-Chloro-2-methylmaleylacetate (R09220, EC 3.1.1.45). Catalysed by carboxymethylenebutenolidase: GBF35_01815, GBF35_10230.
2-Chloro-5-methyl-cis-dienelactone => 2-Chloro-5-methylmaleylacetate. 2-Chloro-5-methyl-cis-dienelactone + H2O <=> 2-Chloro-5-methylmaleylacetate (R09222, EC 3.1.1.45). Catalysed by carboxymethylenebutenolidase: GBF35_01815, GBF35_10230.
2-Chloro-5-methylmaleylacetate => 5-Methylmaleylacetate. 2-Chloro-5-methylmaleylacetate + NADH + H+ <=> 5-Methylmaleylacetate + NAD+ + Hydrochloric acid (R09223, EC 1.3.1.32). Catalysed by maleylacetate reductase: GBF35_04330.
5-Methylmaleylacetate => 2-Methyl-3-oxoadipate. 5-Methylmaleylacetate + NADH + H+ <=> 2-Methyl-3-oxoadipate + NAD+ (R09224, EC 1.3.1.32). Catalysed by maleylacetate reductase: GBF35_04330.
2,4-Dimethylphenol => 4-Hydroxy-3-methylbenzaldehyde. 2,4-Dimethylphenol + 4 Oxidized azurin + H2O <=> 4-Hydroxy-3-methylbenzaldehyde + 4 Reduced azurin + 4 H+ (R11194, EC 1.17.9.1). Catalysed by 4-cresol dehydrogenase (hydroxylating) flavoprotein subunit: GBF35_21040.

This pathway is Toluene degradation - Nonomuraea phyllanthi.
KEGG pathway now00623
Class: Metabolism > Xenobiotics biodegradation and metabolism
